N(7)-methylguanine-tRNA biosynthesis in Theileria orientalis strain Shintoku

Class: tRNA modification. Proteins placed by automatic annotation (unreviewed entries).

Member: tRNA (guanine(46)-N(7))-methyltransferase (EC 2.1.1.33). Genes: TOT_010000339 (J4CC69)
  guanosine(46) in tRNA + S-adenosyl-L-methionine = N(7)-methylguanosine(46) in tRNA + S-adenosyl-L-homocysteine [RHEA:42708]
